Organism: Coffea canephora
Source: MapMan bin assignment (PLAZA 5.0)

Genes assigned to this bin (1):
- Cc02_g24170

MapMan bin: Cytoskeleton organisation > actin and tubulin folding > post-CCT Tubulin folding pathway > TFC tubulin folding cofactors > cofactor (TFC-D)
Identifier: 20.3.3.1.4
Parent bin: Cytoskeleton organisation > actin and tubulin folding > post-CCT Tubulin folding pathway > TFC tubulin folding cofactors
